Pathway: Fatty acid degradation - Kwoniella europaea
KEGG pathway ker00071
Organism: Kwoniella europaea (Eukaryotes > Fungi > Basidiomycetes > Tremellomycetes)
Derived from the reference map by orthology, which does not show that the pathway is active here.
Class: Metabolism > Lipid metabolism

beta-Oxidation (module M00087, complete in this genome)
1. Palmitoyl-CoA => trans-Hexadec-2-enoyl-CoA. Palmitoyl-CoA + FAD <=> trans-Hexadec-2-enoyl-CoA + FADH2 (R01279, EC 1.3.3.6, 1.3.8.7). Catalysed by acyl-CoA oxidase: V865_000033 (91098837); acyl-CoA dehydrogenase: V865_005709 (91104510), V865_007114 (91105915).
2. trans-Hexadec-2-enoyl-CoA <=> (S)-3-Hydroxyhexadecanoyl-CoA. (S)-3-Hydroxyhexadecanoyl-CoA <=> trans-Hexadec-2-enoyl-CoA + H2O (R04738, EC 4.2.1.17). Catalysed by enoyl-CoA hydratase: V865_001264 (91100068).
3. (S)-3-Hydroxyhexadecanoyl-CoA <=> 3-Oxopalmitoyl-CoA. (S)-3-Hydroxyhexadecanoyl-CoA + NAD+ <=> 3-Oxopalmitoyl-CoA + NADH + H+ (R04737, EC 1.1.1.35). Catalysed by 3-hydroxyacyl-CoA dehydrogenase: V865_001741 (91100545).
4. 3-Oxopalmitoyl-CoA <=> Tetradecanoyl-CoA + Acetyl-CoA. Tetradecanoyl-CoA + Acetyl-CoA <=> CoA + 3-Oxopalmitoyl-CoA (R03991, EC 2.3.1.16). Catalysed by acetyl-CoA acyltransferase 2: V865_004455 (91103256); acetyl-CoA acyltransferase 1: V865_004403 (91103204).
5. Tetradecanoyl-CoA => trans-Tetradec-2-enoyl-CoA. Tetradecanoyl-CoA + FAD <=> trans-Tetradec-2-enoyl-CoA + FADH2 (R03990, EC 1.3.3.6, 1.3.8.7). Catalysed by acyl-CoA oxidase: V865_000033; acyl-CoA dehydrogenase: V865_005709, V865_007114.
6. trans-Tetradec-2-enoyl-CoA <=> (S)-3-Hydroxytetradecanoyl-CoA. (S)-3-Hydroxytetradecanoyl-CoA <=> trans-Tetradec-2-enoyl-CoA + H2O (R04740, EC 4.2.1.17). Catalysed by enoyl-CoA hydratase: V865_001264.
7. (S)-3-Hydroxytetradecanoyl-CoA <=> 3-Oxotetradecanoyl-CoA. (S)-3-Hydroxytetradecanoyl-CoA + NAD+ <=> 3-Oxotetradecanoyl-CoA + NADH (R04739, EC 1.1.1.35). Catalysed by 3-hydroxyacyl-CoA dehydrogenase: V865_001741.
8. 3-Oxotetradecanoyl-CoA <=> Lauroyl-CoA + Acetyl-CoA. Lauroyl-CoA + Acetyl-CoA <=> CoA + 3-Oxotetradecanoyl-CoA (R03858, EC 2.3.1.16). Catalysed by acetyl-CoA acyltransferase 2: V865_004455; acetyl-CoA acyltransferase 1: V865_004403.
9. Lauroyl-CoA => 2-trans-Dodecenoyl-CoA. Lauroyl-CoA + FAD <=> 2-trans-Dodecenoyl-CoA + FADH2 (R03857, EC 1.3.3.6, 1.3.8.7). Catalysed by acyl-CoA oxidase: V865_000033; acyl-CoA dehydrogenase: V865_005709, V865_007114.
10. 2-trans-Dodecenoyl-CoA <=> (S)-3-Hydroxydodecanoyl-CoA. (S)-3-Hydroxydodecanoyl-CoA <=> 2-trans-Dodecenoyl-CoA + H2O (R04170, EC 4.2.1.17). Catalysed by enoyl-CoA hydratase: V865_001264.
11. (S)-3-Hydroxydodecanoyl-CoA <=> 3-Oxododecanoyl-CoA. (S)-3-Hydroxydodecanoyl-CoA + NAD+ <=> 3-Oxododecanoyl-CoA + NADH + H+ (R04741, EC 1.1.1.35). Catalysed by 3-hydroxyacyl-CoA dehydrogenase: V865_001741.
12. 3-Oxododecanoyl-CoA <=> Decanoyl-CoA + Acetyl-CoA. Decanoyl-CoA + Acetyl-CoA <=> CoA + 3-Oxododecanoyl-CoA (R04742, EC 2.3.1.16). Catalysed by acetyl-CoA acyltransferase 2: V865_004455; acetyl-CoA acyltransferase 1: V865_004403.
13. Decanoyl-CoA => trans-Dec-2-enoyl-CoA. Decanoyl-CoA + FAD <=> trans-Dec-2-enoyl-CoA + FADH2 (R04754, EC 1.3.3.6, 1.3.8.7). Catalysed by acyl-CoA oxidase: V865_000033; acyl-CoA dehydrogenase: V865_005709, V865_007114.
14. trans-Dec-2-enoyl-CoA <=> (S)-Hydroxydecanoyl-CoA. (S)-Hydroxydecanoyl-CoA <=> trans-Dec-2-enoyl-CoA + H2O (R04744, EC 4.2.1.17). Catalysed by enoyl-CoA hydratase: V865_001264.
15. (S)-Hydroxydecanoyl-CoA <=> 3-Oxodecanoyl-CoA. (S)-Hydroxydecanoyl-CoA + NAD+ <=> 3-Oxodecanoyl-CoA + NADH + H+ (R04743, EC 1.1.1.35). Catalysed by 3-hydroxyacyl-CoA dehydrogenase: V865_001741.
16. 3-Oxodecanoyl-CoA <=> Octanoyl-CoA + Acetyl-CoA. Octanoyl-CoA + Acetyl-CoA <=> CoA + 3-Oxodecanoyl-CoA (R03778, EC 2.3.1.16). Catalysed by acetyl-CoA acyltransferase 2: V865_004455; acetyl-CoA acyltransferase 1: V865_004403.
17. Octanoyl-CoA => trans-Oct-2-enoyl-CoA. Octanoyl-CoA + FAD <=> trans-Oct-2-enoyl-CoA + FADH2 (R03777, EC 1.3.3.6, 1.3.8.7). Catalysed by acyl-CoA oxidase: V865_000033; acyl-CoA dehydrogenase: V865_005709, V865_007114.
18. trans-Oct-2-enoyl-CoA <=> (S)-3-Hydroxyoctanoyl-CoA. (S)-3-Hydroxyoctanoyl-CoA <=> trans-Oct-2-enoyl-CoA + H2O (R04746, EC 4.2.1.17). Catalysed by enoyl-CoA hydratase: V865_001264.
19. (S)-3-Hydroxyoctanoyl-CoA <=> 3-Oxooctanoyl-CoA. (S)-3-Hydroxyoctanoyl-CoA + NAD+ <=> 3-Oxooctanoyl-CoA + NADH + H+ (R04745, EC 1.1.1.35). Catalysed by 3-hydroxyacyl-CoA dehydrogenase: V865_001741.
20. 3-Oxooctanoyl-CoA <=> Hexanoyl-CoA + Acetyl-CoA. Hexanoyl-CoA + Acetyl-CoA <=> CoA + 3-Oxooctanoyl-CoA (R04747, EC 2.3.1.16). Catalysed by acetyl-CoA acyltransferase 2: V865_004455; acetyl-CoA acyltransferase 1: V865_004403.
21. Hexanoyl-CoA => trans-Hex-2-enoyl-CoA. Hexanoyl-CoA + FAD <=> trans-Hex-2-enoyl-CoA + FADH2 (R04751, EC 1.3.3.6, 1.3.8.5, 1.3.8.7). Catalysed by acyl-CoA oxidase: V865_000033; acyl-CoA dehydrogenase: V865_005709, V865_007114; short-chain 2-methylacyl-CoA dehydrogenase: V865_003144 (91101948).
22. trans-Hex-2-enoyl-CoA <=> (S)-Hydroxyhexanoyl-CoA. (S)-Hydroxyhexanoyl-CoA <=> trans-Hex-2-enoyl-CoA + H2O (R04749, EC 4.2.1.17). Catalysed by enoyl-CoA hydratase: V865_001264.
23. (S)-Hydroxyhexanoyl-CoA <=> 3-Oxohexanoyl-CoA. (S)-Hydroxyhexanoyl-CoA + NAD+ <=> 3-Oxohexanoyl-CoA + NADH + H+ (R04748, EC 1.1.1.35). Catalysed by 3-hydroxyacyl-CoA dehydrogenase: V865_001741.
24. 3-Oxohexanoyl-CoA <=> Butanoyl-CoA + Acetyl-CoA. Acetyl-CoA + Butanoyl-CoA <=> CoA + 3-Oxohexanoyl-CoA (R01177, EC 2.3.1.16, 2.3.1.9). Catalysed by acetyl-CoA C-acetyltransferase: V865_003609 (91102412); acetyl-CoA acyltransferase 2: V865_004455; acetyl-CoA acyltransferase 1: V865_004403.
25. Butanoyl-CoA => Crotonoyl-CoA. Butanoyl-CoA + FAD <=> FADH2 + Crotonoyl-CoA (R01175, EC 1.3.3.6, 1.3.8.7). Catalysed by acyl-CoA oxidase: V865_000033; acyl-CoA dehydrogenase: V865_005709, V865_007114; short-chain 2-methylacyl-CoA dehydrogenase: V865_003144.
26. Crotonoyl-CoA <=> (S)-3-Hydroxybutanoyl-CoA. (S)-3-Hydroxybutanoyl-CoA <=> Crotonoyl-CoA + H2O (R03026, EC 4.2.1.17). Catalysed by enoyl-CoA hydratase: V865_001264.
27. (S)-3-Hydroxybutanoyl-CoA <=> Acetoacetyl-CoA. (S)-3-Hydroxybutanoyl-CoA + NAD+ <=> Acetoacetyl-CoA + NADH + H+ (R01975, EC 1.1.1.35). Catalysed by 3-hydroxyacyl-CoA dehydrogenase: V865_001741.
28. Acetoacetyl-CoA <=> Acetyl-CoA. 2 Acetyl-CoA <=> CoA + Acetoacetyl-CoA (R00238, EC 2.3.1.16, 2.3.1.9). Catalysed by acetyl-CoA C-acetyltransferase: V865_003609; acetyl-CoA acyltransferase 2: V865_004455; acetyl-CoA acyltransferase 1: V865_004403.

Further reactions
Hexadecanoic acid <=> Palmitoyl-CoA. ATP + Hexadecanoic acid + CoA <=> AMP + Palmitoyl-CoA + Diphosphate (R01280, EC 6.2.1.3). Catalysed by long-chain-fatty-acid---CoA ligase: V865_001347 (91100151), V865_003476 (91102279), V865_007460 (91106261).
Glutaryl-CoA => Crotonoyl-CoA. Glutaryl-CoA + FAD <=> FADH2 + Crotonoyl-CoA + CO2 (R02487, EC 1.3.8.6). Catalysed by glutaryl-CoA dehydrogenase: V865_002641 (91101445).
Primary alcohol <=> Aldehyde. Primary alcohol + NAD+ <=> Aldehyde + NADH + H+ (R00623, EC 1.1.1.1). Catalysed by S-(hydroxymethyl)glutathione dehydrogenase / alcohol dehydrogenase: V865_007863 (91106664); alcohol dehydrogenase, propanol-preferring: V865_000158 (91098962).
Aldehyde <=> Fatty acid. Aldehyde + NAD+ + H2O <=> Fatty acid + NADH + H+ (R00631, EC 1.2.1.3). Catalysed by aldehyde dehydrogenase (NAD+): V865_000009 (91098813), V865_000375 (91099179), V865_004596 (91103397), V865_005263 (91104064); aldehyde dehydrogenase family 7 member A1: V865_006598 (91105399).

Modules complete in this genome
beta-Oxidation, acyl-CoA synthesis (M00086)
beta-Oxidation (M00087)
